# Lipid metabolism > lipid degradation > glycerol metabolism > FAD-dependent glycerol-3-phosphate dehydrogenase

Organism: Medicago truncatula
Source: MapMan bin assignment (PLAZA 5.0)

Genes assigned to this bin (2):
- Medtr1g050720
- Medtr1g094185

Identifier: 5.7.4.4
Parent bin: Lipid metabolism > lipid degradation > glycerol metabolism
